A KEGG organism pathway
Organism: Streptomyces dengpaensis (Prokaryotes > Bacteria > Actinomycetota > Streptomyces)
Projected from a reference pathway through KEGG orthologs, so not all of it need apply to this organism.

[Reactions]
  UDP-glucose => UDP-glucuronate. UDP-glucose + H2O + 2 NAD+ <=> UDP-glucuronate + 2 NADH + 2 H+ (R00286, EC 1.1.1.22). Catalysed by UDPglucose 6-dehydrogenase: C4B68_24020.
  D-Glucuronolactone <=> D-Glucarate. D-Glucuronolactone + NAD+ + 2 H2O <=> D-Glucarate + NADH + H+ (R02957, EC 1.2.1.3). Catalysed by aldehyde dehydrogenase (NAD+): C4B68_14940, C4B68_17880, C4B68_28260, C4B68_32030, C4B68_37105.
  2,5-Dioxopentanoate <=> 2-Oxoglutarate. 2,5-Dioxopentanoate + NADP+ + H2O <=> 2-Oxoglutarate + NADPH + H+ (R00264, EC 1.2.1.3). Catalysed by aldehyde dehydrogenase (NAD+): C4B68_14940, C4B68_17880, C4B68_28260, C4B68_32030, C4B68_37105.
  D-Galacturonate => D-Galactaro-1,5-lactone. D-Galacturonate + NAD+ <=> D-Galactaro-1,5-lactone + NADH + H+ (R10841, EC 1.1.1.203). Catalysed by uronate dehydrogenase: C4B68_30925.

Name of this pathway: Ascorbate and aldarate metabolism - Streptomyces dengpaensis
KEGG pathway sdx00053
Class: Metabolism > Carbohydrate metabolism
